Pantothenate/CoA biosynthesis in Janthinobacterium Marseille

Genome GCF_000013625.1 (Betaproteobacteria); 7 of 13 orthologous groups present.

- PanB, Ketopantoate hydroxymethyltransferase (COG0413; EC 2.1.2.11): MMA_RS14935 (WP_012080727.1, 272 aa)
- PanE, Ketopantoate reductase (COG1893; EC 1.1.1.169): MMA_RS02040 (WP_012078258.1, 336 aa)
- PanD, Aspartate 1-decarboxylase (COG0853; EC 4.1.1.11): MMA_RS01950 (WP_012078240.1, 119 aa)
- PanC, Pantothenate synthetase (pantoate--beta-alanine ligase, AMP-forming) (COG0414; EC 6.3.2.1): MMA_RS05740 (WP_012078962.1, 279 aa)
- CoaBC, Phosphopantothenoylcysteine synthetase (COG0452; EC 4.1.1.36;EC 6.3.2.5): MMA_RS04285 (WP_012078690.1, 397 aa)
- CoaD, Phosphopantetheine adenylyltransferase (COG0669; EC 2.7.7.3): MMA_RS16205 (WP_012080978.1, 161 aa)
- CoaE, Dephospho-CoA kinase (COG0237; EC 2.7.1.24): MMA_RS15540 (WP_012080848.1, 208 aa)
Not found in this genome: GadA (COG0076), aPPS (COG1701), CoaA (COG1072), PanK (COG5146), PoK (COG1829), CAB4 (COG1019)
